# artemether pharmacokinetics pathway

Organism: Canis lupus familiaris
Source: Rat Genome Database Pathway Ontology annotations
Evidence codes: ISO sequence orthology

The pathway of processing - absorption, distribution, metabolism or elimination - of artemether. Genetic variations can result in changes in the availability of the drug.

Genes annotated directly (1):
- CYP3A4 (cytochrome P450, family 3, subfamily A, polypeptide 4): ISO from SMPDB

Identifier: PW:0002356
Parent terms: is a artemether drug pathway
